A KEGG organism pathway
Organism: Mus musculus (house mouse) (Eukaryotes > Animals > Mammals > Rodents)

## Interactions and regulation (reference wiring, genes placed by orthology)
- The complex of Wasf1 + Abi2 + Brk1 + Nckap1l/Nckap1 + Cyfip1/Cyfip2 activates Arpc5 group (Arpc5, Arpc5l, Arpc4, Arpc3, Arpc1b, Gm5637, Arpc1a, Actr3b, Actr3, Actr2, Arpc2).
- Arpc5 group activates Actb/Actg1.
- Wnt16 group (Wnt16, Wnt4, Wnt1, Wnt2, Wnt2b, Wnt3, Wnt3a, Wnt5a, Wnt5b, Wnt6, Wnt7a, Wnt7b, Wnt8a, Wnt8b, Wnt10a, Wnt10b, Wnt11, Wnt9a, Wnt9b) activates the complex of Lrp5/Lrp6 + Fzd9 group (Fzd9, Fzd10, Fzd2, Fzd5, Fzd8, Fzd3, Fzd1, Fzd7, Fzd4, Fzd6).
- The complex of Lrp5/Lrp6 + Fzd9 group activates Dvl1/Dvl2/Dvl3.
- Dvl1/Dvl2/Dvl3 inhibits the complex of Gsk3b + Axin1/Axin2 + Apc/Apc2.
- Cdh2 group (Cdh2, Cdh3, Cdh4, Cdh5, Cdh7, Cdh8, Cdh10, Cdh11, Cdh12, Cdh13, Cdh15, Cdh16, Cdh17, Cdh18, Cdh20, Cdh19, Cdh26, Cdh23, Cdh22, Cdh1) dissociates from Ctnnd1/Ctnnd2 and Ctnnb1.
- Ctnnd1/Ctnnd2 activates Vav1/Vav2/Vav3.
- Ctnnd1/Ctnnd2 inhibits Rhoa/4930544G11Rik.
- Vav1/Vav2/Vav3 activates Cdc42 and Rac1/Rac2/Rac3.
- Rhoa/4930544G11Rik activates Rock1/Rock2.
- Rock1/Rock2 indirectly activates Chuk/Ikbkb/Ikbkg.
- Chuk/Ikbkb/Ikbkg phosphorylates Nfkbia.
- Nfkbia dissociates from the complex of Nfkb1 + Rela.
- Ctnnb1 indirectly activates Ctnnb1.
- Ctnnb1 dissociates from Ctnna1/Ctnna2/Ctnna3.
- Ctnnb1 activates the complex of Lef1 group (Lef1, Tcf7, Tcf7l2, Tcf7l1) + Crebbp/Ep300.
- Ctnna1/Ctnna2/Ctnna3 inhibits Chuk/Ikbkb/Ikbkg.
- Gsk3b inhibits Ctnnb1 by phosphorylation.
- The complex of Pcdha4b group (Pcdha4b, Gm38666, Gm38667, Pcdha1, Pcdha4, Pcdha6, Pcdha7, Pcdha5, Pcdha11, Pcdha10, Pcdha9, Pcdha3, Pcdha12, Pcdha2, Pcdha8, Pcdhac1, Pcdhac2) + Pcdhb1 group (Pcdhb1, Pcdhb2, Pcdhb3, Pcdhb4, Pcdhb5, Pcdhb6, Pcdhb7, Pcdhb8, Pcdhb9, Pcdhb10, Pcdhb11, Pcdhb12, Pcdhb13, Pcdhb14, Pcdhb15, Pcdhb16, Pcdhb17, Pcdhb18, Pcdhb19, Pcdhb20, Pcdhb21, Pcdhb22) + Pcdhgc3 group (Pcdhgc3, Pcdhgc4, Pcdhgc5, Pcdhgb1, Pcdhgb2, Pcdhgb4, Pcdhgb5, Pcdhgb6, Pcdhgb7, Pcdhgb8) inhibits Ptk2b and Ptk2.
- Ptk2b inhibits Rac1/Rac2/Rac3.
- Ptk2b inhibits Gsk3b by phosphorylation.
- Rac1/Rac2/Rac3 activates Wasf1.
- Pcdhgc3/Pcdhgc4/Pcdhgc5 indirectly activates Axin1/Axin2.
- Axin1/Axin2 activates the complex of Gsk3b + Apc/Apc2 + Csnk1a1.
- Pcdhgc3 group inhibits Ctnnb1.
- Ppp1r1b inhibits Ppp1ca group (Ppp1ca, Ppp1cb, Ppp1cc, Ppp1ccb).
- Cdh2 group binds Ctnnb1, Jup and Ctnnd1/Ctnnd2.
- Cdh2 group activates Egfr/Erbb2, Fgfr1, Met, Flt4/Kdr, Igf1r and Pdgfra/Pdgfrb.
- Ctnnd1/Ctnnd2 activates Arhgap35.
- Arhgap35 inhibits Rhoa/4930544G11Rik.
- Jup binds Ctnna1/Ctnna2/Ctnna3.
- Ctnna1/Ctnna2/Ctnna3 binds Wtip/Ajuba/Limd1, Actb/Actg1 and Fmn1 group (Fmn1, Afdn, Lima1, Tjp1, Vcl, Actn1, Actn4).
- Ctnna1/Ctnna2/Ctnna3 activates the complex of Wwc1 + Nf2.
- Wtip/Ajuba/Limd1 indirectly activates the complex of Tead1 group (Tead1, Tead2, Tead3, Tead4) + Yap1/Wwtr1.
- Wtip/Ajuba/Limd1 inhibits the complex of Lats1/Lats2 + Mob1a/Mob1b.
- The complex of Lats1/Lats2 + Mob1a/Mob1b inhibits the complex of Tead1 group + Yap1/Wwtr1 by phosphorylation.
- Fmn1 group binds Actb/Actg1.
- Ctnnb1 binds Ctnna1/Ctnna2/Ctnna3.
- Wwc1 activates the complex of Lats1/Lats2 + Mob1a/Mob1b.
- Nf2 activates the complex of Sav1 + Stk3.
- The complex of Sav1 + Stk3 activates Lats1/Lats2 by phosphorylation.
- Pcdh9 group (Pcdh9, Pcdh20, Pcdh11x, Pcdh7, Pcdh1) inhibits Ppp1ca group and Ctnnb1.
- Pcdh10 group (Pcdh10, Pcdh8, Pcdh17, Pcdh19, Pcdh12, Pcdh18) indirectly activates the complex of Gsk3b + Apc/Apc2 + Csnk1a1.
- Pcdh10 group activates Taok1/Taok3/Taok2.
- Pcdh10 group binds Cdh2/Cdh11.
- Taok1/Taok3/Taok2 activates Map2k3 by phosphorylation.
- Map2k3 activates Mapk11 group (Mapk11, Mapk13, Mapk14, Mapk12) by phosphorylation.
- Mapk11 group activates the complex of Cdh2 + Pcdh10 group + Taok1/Taok3/Taok2.
- Egfr/Erbb2 indirectly activates Rras2 group (Rras2, Mras, Hras, Kras, Nras, Rras).
- Rras2 group activates Raf1.
- Raf1 activates Map2k1/Map2k2 by phosphorylation.
- Map2k1/Map2k2 activates Mapk1/Mapk3 by phosphorylation.
- Pcdh10 group binds Cdh2 and the complex of Wasf1 + Abi2 + Brk1 + Nckap1l/Nckap1 + Cyfip1/Cyfip2.
- The complex of Wasf1 + Abi2 + Brk1 + Nckap1l/Nckap1 + Cyfip1/Cyfip2 activates Arpc5 group.
- Actb/Actg1 indirectly activates Cdh2 and Gabrr1 group (Gabrr1, Gabrr2, Gabrr3, Gabra5, Gabra1, Gabra2, Gabra3, Gabra4, Gabra6, Gabrb1, Gabrb2, Gabrb3, Gabrd, Gabre, Gabrg1, Gabrg2, Gabrg3, Gabrp, Gabrq).
- Pcdh10 group binds Gabrr1 group.
- Dsg1a/Dsg1c/Dsg1b binds Erbin.
- Erbin inhibits Shoc2.
- Shoc2 activates Rras2 group.
- Dsg3 binds Pkp1.
- Pkp1 inhibits the complex of Gm2423 group (Gm2423, Ywhaq, Ywhaz, Ywhab, Ywhae, Ywhag, Ywhah) + Yap1/Wwtr1.
- Pkp2 indirectly activates Yap1/Wwtr1.
- Pcdh15 binds Cdh23.
- Cdh23 binds Ush1c/Ush1g.
- Ush1c/Ush1g binds Myo1b group (Myo1b, Myo1c, Myo1f, Myo1h, Myo1g, Myo1d, Myo1a, Myo1e, Myo7a).
- Cdh23 binds Pcdh15.
- Pcdh15 binds the complex of Lhfpl6 group (Lhfpl6, Lhfpl2, Lhfpl1, Lhfpl3, Lhfpl4, Lhfpl5) + Tmie + Tmc1 group (Tmc1, Tmc2, Tmc7, Tmc6, Tmc8, Tmc3, Tmc4, Tmc5) + Cib2.
- Wnt16 group activates the complex of Lrp5/Lrp6 + Fzd9 group.
- The complex of Lrp5/Lrp6 + Fzd9 group indirectly activates Ctnnb1.
- Ctnnb1 activates the complex of Lef1 group + Crebbp/Ep300.
- The complex of Dsg4 group (Dsg4, Dsg1a, Dsg1c, Dsg1b, Dsg2, Dsg3) + Dsc1/Dsc2/Dsc3 binds the complex of Pkp3/Pkp1/Pkp2 + Dsp + Jup.
- The complex of Dsg4 group + Dsc1/Dsc2/Dsc3 indirectly activates Gja1 and Scn3b group (Scn3b, Scn1b, Scn2b, Scn4b, Scn5a).
- The complex of Pkp3/Pkp1/Pkp2 + Dsp + Jup binds Krt9 group (Krt9, Krt31, Krt10, Krt13, Krt14, Krt15, Krt16, Krt17, Krt18, Krt19, Krt32, Krt33b, Krt34, Krt36, Krt27, Krt39, Krt12, Krt26, Krt40, Krt35, Krt20, Krt42, Krt25, Krt28, Krt33a, Krt24, Krt23, Krt83, Krt72, Krt75, Krt5, Krt7, Krt82, Krt1, Krt86, Krt84, Krt2, Krt4, Krt6a, Krt6b, Krt8, Krt73, Krt79, Krt90, Krt78, Krt87, Krt77, Gm5414, Krt85, Krt71, Krt81, Krt80, Krt76, Des, Vim).
- Jup inhibits Ctnnb1.
- Dchs2/Dchs1 binds Fat4.
- Fat4 binds Amotl2/Amotl1, the complex of Mpdz + Pals1 and Atn1/Rere.
- Celsr3/Celsr2/Celsr1 binds the complex of Celsr3/Celsr2/Celsr1 + Vangl1/Vangl2.
- Fat1/Fat2/Fat3 binds Atn1/Rere, Abi2 group (Abi2, Nckap1l, Nckap1, Cyfip1, Cyfip2, Brk1, Wasf1) and Evl/Enah/Vasp.
- Vangl1/Vangl2 activates Prickle1 group (Prickle1, Prickle2, Prickle4, Prickle3).
- Wnt5a/Wnt5b/Wnt11 activates the complex of Celsr3/Celsr2/Celsr1 + Fzd9 group.
- The complex of Celsr3/Celsr2/Celsr1 + Fzd9 group activates the complex of Dvl1/Dvl2/Dvl3 + Ankrd6.
- The complex of Dvl1/Dvl2/Dvl3 + Ankrd6 activates Daam1/Daam2.
- The complex of Dvl1/Dvl2/Dvl3 + Ankrd6 indirectly activates Rac1/Rac2/Rac3.
- Daam1/Daam2 dissociates from Rhoa/4930544G11Rik.
- Rhoa/4930544G11Rik indirectly activates Mapk10/Mapk8/Mapk9.
- Rac1/Rac2/Rac3 indirectly activates Mapk10/Mapk8/Mapk9.

## Genes
- Gm2423 (100039786): 14-3-3 protein theta-like [K06630, K16197]
- Krt83 (100126226): type II hair keratin [K07605]
- Pcdha4b (100384868): protocadherin alpha 4-gamma precursor [K16493]
- Dchs2 (100534287): protocadherin-23 [K16507]
- Brk1 (101314): protein BRICK1 [K05752]
- Wtip (101543): Wilms tumor protein 1-interacting protein [K16682]
- Gm38666 (103611158): protocadherin alpha 6-gamma precursor [K16493]
- Gm38667 (103611159): protocadherin alpha 7-gamma [K16493]
- Cdh22 (104010): cadherin-22 precursor [K06812]
- Nckap1l (105855): nck-associated protein 1-like [K05750]
- Krt72 (105866): keratin, type II cytoskeletal 72 [K07605]
- Prickle1 (106042): prickle-like protein 1 [K04511]
- Krt9 (107656): keratin, type I cytoskeletal 9 [K07604]
- Celsr3 (107934): cadherin EGF LAG seven-pass G-type receptor 3 isoform 3 precursor [K04602]
- Lhfpl6 (108927): LHFPL tetraspan subfamily member 6 protein precursor [K23893]
- Krt75 (109052): keratin, type II cytoskeletal 75 [K07605]
- Dsp (109620): desmoplakin isoform 1 [K10381]
- Actn1 (109711): alpha-actinin-1 isoform 1 [K05699]
- Raf1 (110157): RAF proto-oncogene serine/threonine-protein kinase isoform 1 [K04366; EC 2.7.11.1]
- Krt5 (110308): keratin, type II cytoskeletal 5 [K07605]
- Krt7 (110310): keratin, type II cytoskeletal 7 [K07605]
- Gabra5 (110886): gamma-aminobutyric acid receptor subunit alpha-5 precursor [K05175]
- Krt82 (114566): keratin, type II cuticular Hb2 [K07605]
- Actb (11461): actin, cytoplasmic 1 [K05692]
- Actg1 (11465): actin, cytoplasmic 2 isoform 1 [K05692]
- Adam10 (11487): disintegrin and metalloproteinase domain-containing protein 10 preproprotein [K06704; EC 3.4.24.81]
- Pcdha1 (116731): protocadherin alpha-1 precursor [K16493]
- Apc (11789): adenomatous polyposis coli protein isoform 2 [K02085]
- Rhoa (11848): transforming protein RhoA precursor [K04513]
- Arpc1b (11867): actin-related protein 2/3 complex subunit 1B [K05757]
- Pcdh15 (11994): protocadherin-15 isoform CD1-1 precursor [K16500]
- Axin1 (12005): axin-1 isoform 2 [K02157]
- Axin2 (12006): axin-2 [K04385]
- Ctnna1 (12385): catenin alpha-1 [K05691]
- Ctnna2 (12386): catenin alpha-2 isoform 2 [K05691]
- Ctnnb1 (12387): catenin beta-1 [K02105]
- Ctnnd1 (12388): catenin delta-1 isoform 1 [K05690]
- Cdc42 (12540): cell division control protein 42 homolog isoform 2 [K04393]
- Cdh1 (12550): cadherin-1 preproprotein [K05689]
- Cdh11 (12552): cadherin-11 precursor [K06803]
- Cdh13 (12554): cadherin-13 preproprotein [K06808]
- Cdh15 (12555): cadherin-15 preproprotein [K06809]
- Cdh16 (12556): cadherin-16 isoform 1 precursor [K06810]
- Cdh17 (12557): cadherin-17 precursor [K06811]
- Cdh2 (12558): cadherin-2 preproprotein [K06736]
- Cdh3 (12560): cadherin-3 isoform a preproprotein [K06796]
- Cdh4 (12561): cadherin-4 isoform 1 preproprotein [K06797]
- Cdh5 (12562): cadherin-5 preproprotein [K06533]
- Cdh6 (12563): cadherin-6 preproprotein
- Cdh8 (12564): cadherin-8 isoform 2 preproprotein [K06800]
- Cdh9 (12565): cadherin-9 preproprotein
- Celsr1 (12614): cadherin EGF LAG seven-pass G-type receptor 1 precursor [K04600]
- Chuk (12675): inhibitor of nuclear factor kappa-B kinase subunit alpha isoform 2 [K04467; EC 2.7.11.10]
- Crebbp (12914): histone lysine acetyltransferase CREBBP [K04498; EC 2.3.1.48]
- Pcdha4 (12936): protocadherin alpha-4 precursor [K16493]
- Pcdha6 (12937): protocadherin alpha-6 precursor [K16493]
- Pcdha7 (12939): protocadherin alpha-7 [K16493]
- Pcdha5 (12941): protocadherin alpha-5 precursor [K16493]
- Pcdha11 (12942): protocadherin alpha-11 precursor [K16493]
- Pcdha10 (12943): protocadherin alpha-10 precursor [K16493]
- Des (13346): desmin [K07610]
- Tmc1 (13409): transmembrane channel-like protein 1 [K21988]
- Atn1 (13498): atrophin-1 [K05626]
- Dsc1 (13505): desmocollin-1 isoform 1 preproprotein [K07600]
- Dsc2 (13506): desmocollin-2 isoform Dsc2a preproprotein [K07601]
- Dsc3 (13507): desmocollin-3 isoform 1 preproprotein [K07602]
- Dsg1a (13510): desmoglein-1-alpha preproprotein [K07596]
- Dsg2 (13511): desmoglein-2 preproprotein [K07597]
- Dsg3 (13512): desmoglein-3 preproprotein [K07598]
- Dvl1 (13542): segment polarity protein dishevelled homolog DVL-1 isoform 1 [K02353]
- Dvl2 (13543): segment polarity protein dishevelled homolog DVL-2 [K02353]
- Dvl3 (13544): segment polarity protein dishevelled homolog DVL-3 isoform 1 [K02353]
- Egfr (13649): epidermal growth factor receptor isoform 1 precursor [K04361; EC 2.7.10.1]
- Enah (13800): protein enabled homolog isoform 3 [K05746]
- Erbb2 (13866): receptor tyrosine-protein kinase erbB-2 precursor [K05083; EC 2.7.10.1]
- Evl (14026): ena/VASP-like protein isoform 1 [K23487]
- Ankrd6 (140577): ankyrin repeat domain-containing protein 6 [K21435]
- Ptk2 (14083): focal adhesion kinase 1 isoform 1 [K05725; EC 2.7.10.2]
- Fat1 (14107): protocadherin Fat 1 precursor [K16506]
- Fgfr1 (14182): fibroblast growth factor receptor 1 isoform 1 precursor [K04362; EC 2.7.10.1]
- Flt4 (14257): vascular endothelial growth factor receptor 3 precursor [K05097; EC 2.7.10.1]
- Fmn1 (14260): formin-1 isoform 1 [K10367]
- Fzd1 (14362): frizzled-1 precursor [K02432]
- Fzd3 (14365): frizzled-3 precursor [K02329]
- Fzd4 (14366): frizzled-4 precursor [K02354]
- Fzd5 (14367): frizzled-5 precursor [K02375]
- Fzd6 (14368): frizzled-6 isoform 1 precursor [K02376]
- Fzd7 (14369): frizzled-7 precursor [K02432]
- Fzd8 (14370): frizzled-8 precursor [K02375]
- Fzd9 (14371): frizzled-9 precursor [K02842]
- Gabra1 (14394): gamma-aminobutyric acid receptor subunit alpha-1 precursor [K05175]
- Gabra2 (14395): gamma-aminobutyric acid receptor subunit alpha-2 precursor [K05175]
- Gabra3 (14396): gamma-aminobutyric acid receptor subunit alpha-3 isoform 1 precursor [K05175]
- Gabra4 (14397): gamma-aminobutyric acid receptor subunit alpha-4 isoform 2 precursor [K05175]
- Gabra6 (14399): gamma-aminobutyric acid receptor subunit alpha-6 isoform 1 precursor [K05175]
- Gabrb1 (14400): gamma-aminobutyric acid receptor subunit beta-1 isoform 1 precursor [K05181]
- Gabrb2 (14401): gamma-aminobutyric acid receptor subunit beta-2 isoform 1 precursor [K05181]
- Gabrb3 (14402): gamma-aminobutyric acid receptor subunit beta-3 isoform a precursor [K05181]
- Gabrd (14403): gamma-aminobutyric acid receptor subunit delta isoform 1 precursor [K05184]
- Gabre (14404): gamma-aminobutyric acid receptor subunit epsilon precursor [K05185]
- Gabrg1 (14405): gamma-aminobutyric acid receptor subunit gamma-1 isoform 1 precursor [K05186]
- Gabrg2 (14406): gamma-aminobutyric acid receptor subunit gamma-2 isoform 1 precursor [K05186]
- Gabrg3 (14407): gamma-aminobutyric acid receptor subunit gamma-3 precursor [K05186]
- Gabrr1 (14408): gamma-aminobutyric acid receptor subunit rho-1 precursor [K05190]
- Gabrr2 (14409): gamma-aminobutyric acid receptor subunit rho-2 isoform 2 [K05190]
- Gja1 (14609): gap junction alpha-1 protein [K07372]
- Hras (15461): GTPase HRas isoform 1 [K02833]
- Igf1r (16001): insulin-like growth factor 1 receptor precursor [K05087; EC 2.7.10.1]
- Ikbkb (16150): inhibitor of nuclear factor kappa-B kinase subunit beta isoform 1 [K07209; EC 2.7.11.10]
- Ikbkg (16151): NF-kappa-B essential modulator isoform 1 [K07210]
- Ush1g (16470): pre-mRNA splicing regulator USH1G [K21878]
- Ajuba (16475): LIM domain-containing protein ajuba [K16682]
- Jup (16480): junction plakoglobin [K10056]
- Kdr (16542): vascular endothelial growth factor receptor 2 isoform 1 precursor [K05098; EC 2.7.10.1]
- Kras (16653): GTPase KRas isoform 2 [K07827]
- Krt31 (16660): keratin, type I cuticular Ha1 [K07604]
- Krt10 (16661): keratin, type I cytoskeletal 10 [K07604]
- Krt13 (16663): keratin, type I cytoskeletal 13 isoform 1 [K07604]
- Krt14 (16664): keratin, type I cytoskeletal 14 isoform 1 [K07604]
- Krt15 (16665): keratin, type I cytoskeletal 15 [K07604]
- Krt16 (16666): keratin, type I cytoskeletal 16 isoform 2 [K07604]
- Krt17 (16667): keratin, type I cytoskeletal 17 [K07604]
- Krt18 (16668): keratin, type I cytoskeletal 18 [K07604]
- Krt19 (16669): keratin, type I cytoskeletal 19 isoform 1 [K07604]
- Krt32 (16670): keratin, type I cuticular Ha2 [K07604]
- Krt33b (16671): keratin, type I cuticular Ha3-II [K07604]
- Krt34 (16672): keratin, type I cuticular Ha4 [K07604]
- Krt36 (16673): keratin, type I cuticular Ha6 [K07604]
- Krt27 (16675): keratin, type I cytoskeletal 27 [K07604]
- Krt1 (16678): keratin, type II cytoskeletal 1 [K07605]
- Krt86 (16679): keratin, type II cuticular Hb6 [K07605]
- Krt84 (16680): keratin, type II cuticular Hb4 [K07605]
- Krt2 (16681): keratin, type II cytoskeletal 2 epidermal [K07605]
- Krt4 (16682): keratin, type II cytoskeletal 4 [K07605]
- Krt6a (16687): keratin, type II cytoskeletal 6A [K07605]
- Krt6b (16688): keratin, type II cytoskeletal 6B [K07605]
- Krt8 (16691): keratin, type II cytoskeletal 8 [K07605]
- Dsg4 (16769): desmoglein-4 preproprotein [K07599]
- Lats1 (16798): serine/threonine-protein kinase LATS1 [K08791; EC 2.7.11.1]
- Lef1 (16842): lymphoid enhancer-binding factor 1 isoform a [K04492]
- Lrp5 (16973): low-density lipoprotein receptor-related protein 5 precursor [K03068]
- Lrp6 (16974): low-density lipoprotein receptor-related protein 6 precursor [K03068]
- Rac3 (170758): ras-related C3 botulinum toxin substrate 3 [K07861]
- Met (17295): hepatocyte growth factor receptor isoform a precursor [K05099; EC 2.7.10.1]
- Afdn (17356): afadin [K05702]
- Mpdz (17475): multiple PDZ domain protein isoform 2 [K06095]
- Mras (17532): ras-related protein M-Ras [K07831]
- Myo1b (17912): unconventional myosin-Ib isoform 2 [K10356]
- Myo1c (17913): unconventional myosin-Ic isoform c [K10356]
- Myo1f (17916): unconventional myosin-If [K10356]
- Myo7a (17921): unconventional myosin-VIIa isoform 1 [K10359]
- Nf2 (18016): merlin isoform 2 [K16684]
- Nfkb1 (18033): nuclear factor NF-kappa-B p105 subunit isoform 1 [K02580]
- Nfkbia (18035): NF-kappa-B inhibitor alpha [K04734]
- Ctnnd2 (18163): catenin delta-2 isoform 2 [K23491]
- Nras (18176): GTPase NRas [K07828]
- Pcdh10 (18526): protocadherin-10 isoform 1 precursor [K16499]
- Pcdh8 (18530): protocadherin-8 isoform 1 precursor [K16499]
- Pdgfra (18595): platelet-derived growth factor receptor alpha isoform 1 precursor [K04363; EC 2.7.10.1]
- Pdgfrb (18596): platelet-derived growth factor receptor beta isoform 2 precursor [K05089; EC 2.7.10.1]
- Pkp1 (18772): plakophilin-1 [K10387]
- Ppp1ca (19045): serine/threonine-protein phosphatase PP1-alpha catalytic subunit [K06269; EC 3.1.3.16]
- Ppp1cb (19046): serine/threonine-protein phosphatase PP1-beta catalytic subunit [K06269; EC 3.1.3.16]
- Ppp1cc (19047): serine/threonine-protein phosphatase PP1-gamma catalytic subunit isoform 1 [K06269; EC 3.1.3.16]
- Ppp1r1b (19049): protein phosphatase 1 regulatory subunit 1B isoform 1 [K15494]
- Mapk11 (19094): mitogen-activated protein kinase 11 [K04441; EC 2.7.11.24]
- Psen1 (19164): presenilin-1 precursor [K04505; EC 3.4.23.-]
- Psen2 (19165): presenilin-2 isoform 1 [K04522; EC 3.4.23.-]
- Tmc2 (192140): transmembrane channel-like protein 2 [K21988]
- Pcdha9 (192161): protocadherin alpha-9 precursor [K16493]
- Pcdha3 (192163): protocadherin alpha-3 precursor [K16493]
- Pcdha12 (192164): protocadherin alpha-12 precursor [K16493]
- Ptk2b (19229): protein-tyrosine kinase 2-beta isoform 1 [K05871; EC 2.7.10.2]
- Rac1 (19353): ras-related C3 botulinum toxin substrate 1 isoform 2 [K04392]
- Rac2 (19354): ras-related C3 botulinum toxin substrate 2 [K07860]
- Rela (19697): transcription factor p65 isoform 1 [K04735]
- Rock1 (19877): rho-associated protein kinase 1 [K04514; EC 2.7.11.39]
- Rock2 (19878): rho-associated protein kinase 2 [K17388; EC 2.7.11.39]
- Rras (20130): ras-related protein R-Ras isoform 1 [K07829]
- Ryk (20187): tyrosine-protein kinase RYK isoform 1 precursor [K05128; EC 2.7.10.1]
- Scn1b (20266): sodium channel subunit beta-1 isoform 1 precursor [K04845]
- Scn5a (20271): sodium channel protein type 5 subunit alpha isoform 2 [K04838]
- Cyfip1 (20430): cytoplasmic FMR1-interacting protein 1 isoform a [K05749]
- Tmie (20776): transmembrane inner ear expressed protein precursor [K23907]
- Aph1b (208117): gamma-secretase subunit APH-1B [K06172]
- Daam1 (208846): disheveled-associated activator of morphogenesis 1 isoform a [K04512]
- Wnt8a (20890): protein Wnt-8a precursor [K00714]
- Tmc7 (209760): transmembrane channel-like protein 7 [K21988]
- Wwc1 (211652): protein KIBRA [K16685]
- Pcdh9 (211712): protocadherin-9 isoform a precursor [K16498]
- Dsg1c (211924): desmoglein-1-gamma preproprotein [K07596]
- Tcf7 (21414): transcription factor 7 isoform 1 [K02620]
- Tcf7l1 (21415): transcription factor 7-like 1 isoform 1 [K04490]
- Tcf7l2 (21416): transcription factor 7-like 2 isoform 1 [K04491]
- Cdh12 (215654): cadherin-12 preproprotein [K06804]
- Ctnna3 (216033): catenin alpha-3 isoform 1 [K05691]
- Gabrp (216643): gamma-aminobutyric acid receptor subunit pi precursor [K05189]
- Tead1 (21676): transcriptional enhancer factor TEF-1 isoform 3 [K09448]
- Tead2 (21677): transcriptional enhancer factor TEF-4 isoform a [K09448]
- Tead3 (21678): transcriptional enhancer factor TEF-5 isoform 2 [K09448]
- Tead4 (21679): transcriptional enhancer factor TEF-3 isoform a [K09448]
- Wnt9a (216795): protein Wnt-9a precursor [K01064]
- Taok1 (216965): serine/threonine-protein kinase TAO1 [K04429; EC 2.7.11.1]
- Tmc6 (217353): transmembrane channel-like protein 6 [K21988]
- Tmc8 (217356): transmembrane channel-like protein 8 isoform C [K21988]
- Lhfpl2 (218454): LHFPL tetraspan subfamily member 2 protein [K23893]
- Tjp1 (21872): tight junction protein ZO-1 isoform 1 [K05701]
- Pcdh17 (219228): protocadherin-17 precursor [K16499]
- Pcdh20 (219257): protocadherin-20 precursor [K16498]
- Cdh23 (22295): cadherin-23 isoform 2 precursor [K06813]
- Vasp (22323): vasodilator-stimulated phosphoprotein isoform 1 [K06274]
- Vav1 (22324): proto-oncogene vav isoform 1 [K05730]
- Vav2 (22325): guanine nucleotide exchange factor VAV2 [K05730]
- Vcl (22330): vinculin [K05700]
- Vim (22352): vimentin [K07606]
- Krt73 (223915): keratin, type II cytoskeletal 73 [K07605]
- Krt79 (223917): keratin, type II cytoskeletal 79 [K07605]
- Wnt1 (22408): proto-oncogene Wnt-1 precursor [K03209]
- Wnt10a (22409): protein Wnt-10a precursor [K01357]
- Wnt10b (22410): protein Wnt-10b precursor [K01357]
- Wnt11 (22411): protein Wnt-11 isoform a precursor [K01384]
- Wnt9b (22412): protein Wnt-9b precursor [K01064]
- Wnt2 (22413): protein Wnt-2 precursor [K00182]
- Wnt2b (22414): protein Wnt-2b [K00182]
- Wnt3 (22415): proto-oncogene Wnt-3 precursor [K00312]
- Wnt3a (22416): protein Wnt-3a precursor [K00312]
- Wnt4 (22417): protein Wnt-4 precursor [K00408]
- Wnt5a (22418): protein Wnt-5a isoform 1 precursor [K00444]
- Wnt5b (22419): protein Wnt-5b precursor [K00444]
- Wnt6 (22420): protein Wnt-6 precursor [K00445]
- Wnt7a (22421): protein Wnt-7a isoform 1 precursor [K00572]
- Wnt7b (22422): protein Wnt-7b isoform 1 precursor [K00572]
- Wnt8b (22423): protein Wnt-8b precursor [K00714]
- Dsg1b (225256): desmoglein-1-beta preproprotein [K07596]
- Yap1 (22601): transcriptional coactivator YAP1 isoform 1 [K16687]
- Ywhae (22627): 14-3-3 protein epsilon [K06630]
- Ywhag (22628): 14-3-3 protein gamma [K16198]
- Ywhah (22629): 14-3-3 protein eta [K16198]
- Ywhaq (22630): 14-3-3 protein theta [K16197]
- Ywhaz (22631): 14-3-3 protein zeta/delta isoform 1 [K16197]
- Aph1a (226548): gamma-secretase subunit APH-1A isoform 2 [K06172]
- Cdh19 (227485): cadherin-19 precursor [K06806]
- Vangl1 (229658): vang-like protein 1 [K04510]
- Myo1h (231646): unconventional myosin-Ih isoform 1 [K10356]
- Mob1a (232157): MOB kinase activator 1A isoform a [K06685]
- Arhgap35 (232906): rho GTPase-activating protein 35 [K05732]
- Tmc3 (233424): transmembrane channel-like protein 3 [K21988]
- Dchs1 (233651): protocadherin-16 precursor [K16507]
- Scn3b (235281): sodium channel subunit beta-3 isoform a precursor [K04847]
- Lhfpl1 (237091): LHFPL tetraspan subfamily member 1 protein precursor [K23893]
- Krt39 (237934): keratin, type I cytoskeletal 39 [K07604]
- Apc2 (23805): adenomatous polyposis coli protein 2 isoform 2 precursor [K02085]
- Cdh20 (23836): cadherin-20 isoform 1 precursor [K06807]
- Cdh24 (239096): cadherin-24 precursor
- Krt90 (239673): uncharacterized protein LOC239673 [K07605]
- Cdh7 (241201): cadherin-7 isoform 1 preproprotein [K06799]
- Actr3b (242894): actin-related protein 3B isoform 1 [K18584]
- Prickle2 (243548): prickle-like protein 2 isoform b [K04511]
- Pcdh11x (245578): protocadherin-11 X-linked isoform a precursor [K16498]
- Fat2 (245827): protocadherin Fat 2 precursor [K16506]
- Myo1g (246177): unconventional myosin-Ig [K10356]
- Map2k1 (26395): dual specificity mitogen-activated protein kinase kinase 1 isoform 1 [K04368; EC 2.7.12.2]
- Map2k2 (26396): dual specificity mitogen-activated protein kinase kinase 2 isoform 1 [K04369; EC 2.7.12.2]
- Map2k3 (26397): dual specificity mitogen-activated protein kinase kinase 3 [K04432; EC 2.7.12.2]
- Mapk1 (26413): mitogen-activated protein kinase 1 [K04371; EC 2.7.11.24]
- Mapk10 (26414): mitogen-activated protein kinase 10 isoform 1 [K04440; EC 2.7.11.24]
- Mapk13 (26415): mitogen-activated protein kinase 13 [K04441; EC 2.7.11.24]
- Mapk14 (26416): mitogen-activated protein kinase 14 isoform 1 [K04441; EC 2.7.11.24]
- Mapk3 (26417): mitogen-activated protein kinase 3 [K04371; EC 2.7.11.24]
- Mapk8 (26419): mitogen-activated protein kinase 8 isoform 1 [K04440; EC 2.7.11.24]
- Mapk9 (26420): mitogen-activated protein kinase 9 isoform beta2 [K04440; EC 2.7.11.24]
- Krt12 (268482): keratin, type I cytoskeletal 12 [K07604]
- Lhfpl3 (269629): LHFPL tetraspan subfamily member 3 protein isoform 2 [K23893]
- Lhfpl4 (269788): LHFPL tetraspan subfamily member 4 protein [K23893]
- Fat3 (270120): protocadherin Fat 3 isoform 2 precursor [K16506]
- Pcdh19 (279653): protocadherin-19 isoform a precursor [K16499, K28837]
- Limd1 (29806): LIM domain-containing protein 1 isoform 1 [K16682]
- Mapk12 (29857): mitogen-activated protein kinase 12 isoform 1 [K04441; EC 2.7.11.24]
- Krt26 (320864): keratin, type I cytoskeletal 26 [K07604]
- Cdh18 (320865): cadherin-18 precursor [K06805]
- Cdh10 (320873): cadherin-10 preproprotein [K06802]
- Ep300 (328572): histone acetyltransferase p300 [K04498; EC 2.3.1.48]
- Gabrr3 (328699): gamma-aminobutyric acid receptor subunit rho-3 precursor [K05190]
- Lhfpl5 (328789): LHFPL tetraspan subfamily member 5 protein [K23893]
- Abi2 (329165): abl interactor 2 isoform 3 [K05751]
- Fat4 (329628): protocadherin Fat 4 precursor [K16669]
- Taok3 (330177): serine/threonine-protein kinase TAO3 [K04429; EC 2.7.11.1]
- Krt78 (332131): keratin Kb40 [K07605]
- Myo1d (338367): unconventional myosin-Id [K10356]
- Pcdha2 (353234): protocadherin alpha-2 precursor [K16493]
- Pcdha8 (353235): protocadherin alpha-8 precursor [K16493]
- Pcdhac1 (353236): protocadherin alpha-C1 precursor [K16493]
- Pcdhac2 (353237): protocadherin alpha-C2 precursor [K16493]
- Tmc4 (353499): transmembrane channel-like protein 4 [K21988]
- Prickle4 (381104): prickle-like protein 4 [K04511]
- Cdh26 (381409): cadherin-like protein 26 isoform a precursor [K22658]
- Taok2 (381921): serine/threonine-protein kinase TAO2 isoform 2 [K04429; EC 2.7.11.1]
- Scn4b (399548): sodium channel subunit beta-4 precursor [K04848]
- Krt87 (406219): keratin, type II cuticular 87 [K07605]
- Krt77 (406220): keratin, type II cytoskeletal 1b [K07605]
- Krt40 (406221): keratin, type I cytoskeletal 40 isoform 1 [K07604]
- Gm5414 (406223): type II keratin Kb14 [K07605]
- Myo1a (432516): unconventional myosin-Ia [K10356]
- Ppp1ccb (434233): protein phosphatase 1 catalytic subunit gamma B [K06269; EC 3.1.3.16]
- Gm5637 (434782): actin-related protein 2/3 complex subunit 1B-like [K05757]
- Lats2 (50523): serine/threonine-protein kinase LATS2 isoform 1 [K08791; EC 2.7.11.1]
- Nckap1 (50884): nck-associated protein 1 isoform b [K05750]
- Pcdh12 (53601): protocadherin-12 precursor [K16499]
- Krt35 (53617): keratin, type I cuticular Ha5 [K07604]
- Krt85 (53622): keratin, type II cuticular Hb5 [K07605]
- Celsr2 (53883): cadherin EGF LAG seven-pass G-type receptor 2 isoform 1 precursor [K04601]
- Pcdh7 (54216): protocadherin-7 isoform 1 precursor [K16498]
- Ywhab (54401): 14-3-3 protein beta/alpha [K16197]
- Prickle3 (54630): prickle planar cell polarity protein 3 [K04511]
- Pals1 (56217): protein PALS1 [K06091]
- Stk3 (56274): serine/threonine-protein kinase 3 isoform 1 [K04412]
- Amotl2 (56332): angiomotin-like protein 2 [K06104]
- Arpc3 (56378): actin-related protein 2/3 complex subunit 3 [K05756]
- Shoc2 (56392): leucine-rich repeat protein SHOC-2 [K19613]
- Arpc1a (56443): actin-related protein 2/3 complex subunit 1A [K05757]
- Pkp3 (56460): plakophilin-3 isoform 1 [K28841]
- Cib2 (56506): calcium and integrin-binding family member 2 [K23837]
- Gsk3b (56637): glycogen synthase kinase-3 beta isoform 1 [K03083; EC 2.7.11.26]
- Krt71 (56735): keratin, type II cytoskeletal 71 [K07605]
- Gabrq (57249): gamma-aminobutyric acid receptor subunit theta isoform b precursor [K05192]
- Vav3 (57257): guanine nucleotide exchange factor VAV3 isoform 1 [K05730]
- Fzd2 (57265): frizzled-2 precursor [K02235]
- Erbin (59079): erbin isoform 3 [K12796]
- Ncstn (59287): nicastrin precursor [K06171]
- Actn4 (60595): alpha-actinin-4 isoform 1 [K05699]
- Sav1 (64010): protein salvador homolog 1 isoform 1 [K16686]
- Krt81 (64818): keratin, type II cuticular Hb1 [K07605]
- Lima1 (65970): LIM domain and actin-binding protein 1 isoform a [K23026]
- Psenen (66340): gamma-secretase subunit PEN-2 [K06170]
- Actr2 (66713): actin-related protein 2 isoform 2 [K17260]
- Krt20 (66809): keratin, type I cytoskeletal 20 [K07604]
- Rras2 (66922): ras-related protein R-Ras2 [K07830]
- Pkp2 (67451): plakophilin-2 [K12642]
- 4930544G11Rik (67653): ras homolog gene family, member A-like [K04513]
- Arpc5 (67771): actin-related protein 2/3 complex subunit 5 [K05754]
- Arpc4 (68089): actin-related protein 2/3 complex subunit 4 isoform 1 [K05755]
- Krt42 (68239): keratin, type I cytoskeletal 42 [K07604]
- Aph1c (68318): putative gamma-secretase subunit APH-1C isoform 1 [K06172]
- Mob1b (68473): MOB kinase activator 1B [K06685]
- Rere (68703): arginine-glutamic acid dipeptide repeats protein [K05628]
- Krt25 (70810): keratin, type I cytoskeletal 25 [K07604]
- Krt28 (70843): keratin, type I cytoskeletal 28 [K07604]
- Myo1e (71602): unconventional myosin-Ie [K10356]
- Krt33a (71888): keratin, type I cuticular Ha3-I [K07604]
- Ush1c (72088): harmonin isoform b4 [K21877]
- Scn2b (72821): sodium channel subunit beta-2 precursor [K04846]
- Pcdh18 (73173): protocadherin 18 isoform 1 precursor [K16499]
- Actr3 (74117): actin-related protein 3 [K18584]
- Krt80 (74127): keratin, type II cytoskeletal 80 [K07605]
- Arpc5l (74192): actin-related protein 2/3 complex subunit 5-like protein isoform a [K05754]
- Tmc5 (74424): transmembrane channel-like protein 5 isoform a [K21988]
- Pcdh1 (75599): protocadherin-1 isoform 1 precursor [K16498]
- Krt24 (75706): keratin, type I cytoskeletal 24 [K07604]
- Amotl1 (75723): angiomotin-like protein 1 [K06104]
- Daam2 (76441): disheveled-associated activator of morphogenesis 2 isoform 1 [K04512]
- Arpc2 (76709): actin-related protein 2/3 complex subunit 2 [K05758]
- Cyfip2 (76884): cytoplasmic FMR1-interacting protein 2 [K05749]
- Krt76 (77055): keratin, type II cytoskeletal 2 oral [K07605]
- Wasf1 (83767): actin-binding protein WASF1 isoform 1 [K05753]
- Csnk1a1 (93687): casein kinase I isoform alpha isoform 4 [K08957; EC 2.7.11.1]
- Pcdhgb1 (93699): protocadherin gamma-B1 precursor [K16496]
- Pcdhgb2 (93700): protocadherin gamma-B2 precursor [K16496]
- Pcdhgb4 (93701): protocadherin gamma-B4 precursor [K16496]
- Pcdhgb5 (93702): protocadherin gamma-B5 precursor [K16496]
- Pcdhgb6 (93703): protocadherin gamma-B6 precursor [K16496]
- Pcdhgb7 (93704): protocadherin gamma-B7 precursor [K16496]
- Pcdhgb8 (93705): protocadherin gamma subfamily B, 8 [K16496]
- Pcdhgc3 (93706): protocadherin gamma-C3 precursor [K16497]
- Pcdhgc4 (93707): protocadherin gamma-C4 [K16497]
- Pcdhgc5 (93708): protocadherin gamma-C5 precursor [K16497]
- Pcdhga1 (93709): protocadherin gamma-A1 precursor
- Pcdhga2 (93710): protocadherin gamma-A2 precursor
- Pcdhga3 (93711): protocadherin gamma-A3 precursor
- Pcdhga4 (93712): protocadherin gamma-A4 precursor
- Pcdhga5 (93713): protocadherin gamma-A5 precursor
- Pcdhga6 (93714): protocadherin gamma-A6 precursor
- Pcdhga7 (93715): protocadherin gamma-A7 precursor
- Pcdhga8 (93716): protocadherin gamma-A8 precursor
- Pcdhga9 (93717): protocadherin gamma-A9 precursor
- Pcdhga10 (93722): protocadherin gamma-A10 precursor
- Pcdhga11 (93723): protocadherin gamma-A11
- Pcdhga12 (93724): protocadherin gamma-A12
- Wnt16 (93735): protein Wnt-16 precursor [K01558]
- Vangl2 (93840): vang-like protein 2 [K04510]
- Pcdhb1 (93872): protocadherin beta-1 precursor [K16494]
- Pcdhb2 (93873): protocadherin beta-2 [K16494]
- Pcdhb3 (93874): protocadherin beta-3 [K16494]
- Pcdhb4 (93875): protocadherin beta 4 precursor [K16494]
- Pcdhb5 (93876): protocadherin beta 5 precursor [K16494]
- Pcdhb6 (93877): protocadherin beta-6 precursor [K16494]
- Pcdhb7 (93878): protocadherin beta 7 [K16494]
- Pcdhb8 (93879): protocadherin beta-8 precursor [K16494]
- Pcdhb9 (93880): protocadherin beta 9 [K16494]
- Pcdhb10 (93881): protocadherin beta 10 precursor [K16494]
- Pcdhb11 (93882): protocadherin beta 11 precursor [K16494]
- Pcdhb12 (93883): protocadherin beta 12 precursor [K16494]
- Pcdhb13 (93884): protocadherin beta-6 precursor [K16494]
- Pcdhb14 (93885): protocadherin beta-14 precursor [K16494]
- Pcdhb15 (93886): protocadherin beta-7 [K16494]
- Pcdhb16 (93887): protocadherin beta 16 precursor [K16494]
- Pcdhb17 (93888): protocadherin beta-16 precursor [K16494]
- Pcdhb18 (93889): protocadherin beta-18 precursor [K16494]
- Pcdhb19 (93890): protocadherin beta 19 precursor [K16494]
- Pcdhb20 (93891): protocadherin beta-14 precursor [K16494]
- Pcdhb21 (93892): protocadherin beta 21 precursor [K16494]
- Pcdhb22 (93893): protocadherin beta-15 precursor [K16494]
- Fzd10 (93897): frizzled-10 precursor [K02842]
- Krt23 (94179): keratin, type I cytoskeletal 23 [K07604]
- Wwtr1 (97064): WW domain-containing transcription regulator protein 1 isoform 2 [K16820]

The pathway described above: Cadherin signaling - Mus musculus (house mouse)
KEGG pathway mmu04519
